Organism: Oropetium thomaeum
Source: MapMan bin assignment (PLAZA 5.0)

Substate (1):
Ot_Chr1_g02519

Substate (2):
Ot_Chr1_gn31214, Ot_Chr2_g06725

Substate (1):
Ot_Chr3_g10052

Substate (4):
Ot_Chr1_g02658, Ot_Chr3_g13051, Ot_Chr3_g13145, Ot_Chr6_g22816

Substate (1):
Ot_Chr6_g02055

Subgroup 6 (3):
Ot_Chr4_g07829, Ot_Chr7_g09533, Ot_Chr7_g10343

Subgroup 7 (3):
Ot_Chr2_g22163, Ot_Un89_gn41146, Ot_Chr9_g20311

Subgroup 8 (5):
Ot_Chr2_g17300 Ot_Chr2_g06091 Ot_Chr10_g28196 Ot_Chr4_g00441 Ot_Chr4_gn35579

Subgroup 9 (1):
Ot_Chr4_g00449

MapMan bin: Protein homeostasis > ubiquitin-proteasome system > ubiquitin-fold protein conjugation > Cullin-based ubiquitylation complexes > CUL3-BTB E3 ubiquitin ligase complexes > BTB/POZ substrate adaptor activities
Identifier: 19.2.2.8.2.2
Parent bin: Protein homeostasis > ubiquitin-proteasome system > ubiquitin-fold protein conjugation > Cullin-based ubiquitylation complexes > CUL3-BTB E3 ubiquitin ligase complexes
Child terms with annotated genes: Protein homeostasis > ubiquitin-proteasome system > ubiquitin-fold protein conjugation > Cullin-based ubiquitylation complexes > CUL3-BTB E3 ubiquitin ligase complexes > BTB/POZ substrate adaptor activities > substate adaptor (NPH3) (1); Protein homeostasis > ubiquitin-proteasome system > ubiquitin-fold protein conjugation > Cullin-based ubiquitylation complexes > CUL3-BTB E3 ubiquitin ligase complexes > BTB/POZ substrate adaptor activities > substate adaptor (LRB) (2); Protein homeostasis > ubiquitin-proteasome system > ubiquitin-fold protein conjugation > Cullin-based ubiquitylation complexes > CUL3-BTB E3 ubiquitin ligase complexes > BTB/POZ substrate adaptor activities > substate adaptor (FBL) (1); Protein homeostasis > ubiquitin-proteasome system > ubiquitin-fold protein conjugation > Cullin-based ubiquitylation complexes > CUL3-BTB E3 ubiquitin ligase complexes > BTB/POZ substrate adaptor activities > substate adaptor (BT) (4); Protein homeostasis > ubiquitin-proteasome system > ubiquitin-fold protein conjugation > Cullin-based ubiquitylation complexes > CUL3-BTB E3 ubiquitin ligase complexes > BTB/POZ substrate adaptor activities > substate adaptor (BPH1) (1); Protein homeostasis > ubiquitin-proteasome system > ubiquitin-fold protein conjugation > Cullin-based ubiquitylation complexes > CUL3-BTB E3 ubiquitin ligase complexes > BTB/POZ substrate adaptor activities > substrate adaptor (BPM) (3); Protein homeostasis > ubiquitin-proteasome system > ubiquitin-fold protein conjugation > Cullin-based ubiquitylation complexes > CUL3-BTB E3 ubiquitin ligase complexes > BTB/POZ substrate adaptor activities > substrate adaptor (AHT) (3); Protein homeostasis > ubiquitin-proteasome system > ubiquitin-fold protein conjugation > Cullin-based ubiquitylation complexes > CUL3-BTB E3 ubiquitin ligase complexes > BTB/POZ substrate adaptor activities > substrate adaptor (NPY) (5); Protein homeostasis > ubiquitin-proteasome system > ubiquitin-fold protein conjugation > Cullin-based ubiquitylation complexes > CUL3-BTB E3 ubiquitin ligase complexes > BTB/POZ substrate adaptor activities > substrate adaptor (NCL/NCH) (1)
